Phytohormone action > brassinosteroid > biosynthesis > 3-epi-6-deoxocathasterone 23-monooxygenase
Tripterygium wilfordii, MapMan bin assignment (PLAZA 5.0)

Identifier: 11.3.1.4
Parent bin: Phytohormone action > brassinosteroid > biosynthesis

Genes assigned to this bin (2):
- TWI31G1495
- TWI53G2153
